Organism: Shewanella sediminis HAW-EB3. Proteins placed by automatic annotation (unreviewed entries).

Member: enoyl-[acyl-carrier-protein] reductase (NADH) (EC 1.3.1.9); trans-2-enoyl-CoA reductase (NAD(+)) (EC 1.3.1.44). Genes: fabV (Ssed_1547, A8FTI5), fabV (Ssed_3538, A8FZ69)
  a 2,3-saturated acyl-[ACP] + NAD(+) = a (2E)-enoyl-[ACP] + NADH + H(+) [RHEA:10240]
  a 2,3-saturated acyl-CoA + NAD(+) = a (2E)-enoyl-CoA + NADH + H(+) [RHEA:18177]
Member: beta-ketoacyl-[acyl-carrier-protein] synthase III (EC 2.3.1.180). Genes: fabH (Ssed_1758, A8FU46), fabH (Ssed_2626, A8FWL0)
  malonyl-[ACP] + acetyl-CoA + H(+) = 3-oxobutanoyl-[ACP] + CO2 + CoA [RHEA:12080]
Member: 3-oxoacyl-[acyl-carrier-protein] reductase (EC 1.1.1.100). Genes: Ssed_2624 (A8FWK8)
  a (3R)-hydroxyacyl-[ACP] + NADP(+) = a 3-oxoacyl-[ACP] + NADPH + H(+) [RHEA:17397]
Member: beta-ketoacyl-[acyl-carrier-protein] synthase I (EC 2.3.1.41). Genes: Ssed_1644 (A8FTT2)
  a fatty acyl-[ACP] + malonyl-[ACP] + H(+) = a 3-oxoacyl-[ACP] + holo-[ACP] + CO2 [RHEA:22836]
  (3Z)-decenoyl-[ACP] + malonyl-[ACP] + H(+) = 3-oxo-(5Z)-dodecenoyl-[ACP] + holo-[ACP] + CO2 [RHEA:54940]
Member: beta-ketoacyl-[acyl-carrier-protein] synthase I (EC 2.3.1.41); beta-ketoacyl-[acyl-carrier-protein] synthase II (EC 2.3.1.179). Genes: Ssed_2622 (A8FWK6)
  a fatty acyl-[ACP] + malonyl-[ACP] + H(+) = a 3-oxoacyl-[ACP] + holo-[ACP] + CO2 [RHEA:22836]
  (9Z)-hexadecenoyl-[ACP] + malonyl-[ACP] + H(+) = 3-oxo-(11Z)-octadecenoyl-[ACP] + holo-[ACP] + CO2 [RHEA:55040]
Other members. Genes: Ssed_0310 (A8FQ00), Ssed_0313 (A8FQ03), acpP (Ssed_0324, A8FQ14), acpP (Ssed_2623, A8FWK7), Ssed_3204 (A8FY85), Ssed_4089 (A8G0S0)

Pathway: fatty acid biosynthesis (lipid metabolism) in Shewanella sediminis HAW-EB3.
